GDP-L-fucose biosynthesis via de novo pathway in Anseongella ginsenosidimutans

Class: Nucleotide-sugar biosynthesis. Proteins placed by automatic annotation (unreviewed entries).

Sub-pathway: GDP-L-fucose from GDP-alpha-D-mannose
Step 2 of 2: GDP-L-fucose synthase (EC 1.1.1.271). Genes: fcl (EDD80_102351, A0A4R3KUQ2)
  GDP-beta-L-fucose + NADP(+) = GDP-4-dehydro-alpha-D-rhamnose + NADPH + H(+) [RHEA:18885]
